Organism: Blastochloris viridis ATCC 19567, genome GCF_001402875.1 (Alphaproteobacteria); 22 of 26 orthologous groups of one pathway present.

- AlaS, Alanyl-tRNA synthetase (COG0013; EC 6.1.1.7): BVIR_RS04960 (WP_055036697.1, 883 aa)
- ArgS, Arginyl-tRNA synthetase (COG0018; EC 6.1.1.19): BVIR_RS07520 (WP_055037134.1, 586 aa)
- AspS, Aspartyl-tRNA synthetase (COG0173; EC 6.1.1.12): BVIR_RS05275 (WP_055036748.1, 595 aa)
- CysS, Cysteinyl-tRNA synthetase (COG0215; EC 6.1.1.16): BVIR_RS03920 (WP_055036522.1, 512 aa)
- GatA, Asp-tRNAAsn/Glu-tRNAGln amidotransferase A subunit or related amidase (COG0154; EC 6.3.5.7): BVIR_RS08030 (WP_055037217.1, 493 aa), BVIR_RS09215 (WP_055037409.1, 491 aa), BVIR_RS15400 (WP_055038432.1, 594 aa)
- GatB, Asp-tRNAAsn/Glu-tRNAGln amidotransferase B subunit (COG0064): BVIR_RS08530 (WP_055037300.1, 491 aa)
- GatC, Asp-tRNAAsn/Glu-tRNAGln amidotransferase C subunit (COG0721): BVIR_RS08035 (WP_055037218.1, 95 aa)
- GlyS, Glycyl-tRNA synthetase beta subunit (COG0751; EC 6.1.1.14): BVIR_RS09720 (WP_055037488.1, 703 aa)
- GlyQ, Glycyl-tRNA synthetase alpha subunit (COG0752; EC 6.1.1.14): BVIR_RS09730 (WP_055037490.1, 305 aa)
- HisS, Histidyl-tRNA synthetase (COG0124; EC 6.1.1.21): BVIR_RS13215 (WP_055038078.1, 574 aa)
- IleS, Isoleucyl-tRNA synthetase (COG0060; EC 6.1.1.5): BVIR_RS13145 (WP_055038068.1, 1019 aa)
- LeuS, Leucyl-tRNA synthetase (COG0495; EC 6.1.1.4): BVIR_RS15655 (WP_055038471.1, 873 aa)
- LysS, Lysyl-tRNA synthetase (class I) (COG1384; EC 6.1.1.6): BVIR_RS15740 (WP_055038485.1, 548 aa)
- MetG, Methionyl-tRNA synthetase (COG0143; EC 6.1.1.10): BVIR_RS07945 (WP_055037204.1, 518 aa)
- PheS, Phenylalanyl-tRNA synthetase alpha subunit (COG0016; EC 6.1.1.20): BVIR_RS15065 (WP_055038377.1, 367 aa)
- PheT, Phenylalanyl-tRNA synthetase beta subunit (COG0072; EC 6.1.1.20): BVIR_RS15050 (WP_055038375.1, 802 aa)
- ProS, Prolyl-tRNA synthetase (COG0442; EC 6.1.1.15): BVIR_RS06500 (WP_055038724.1, 440 aa)
- SerS, Seryl-tRNA synthetase (COG0172; EC 6.1.1.11): BVIR_RS07560 (WP_055037142.1, 504 aa)
- TrpS, Tryptophanyl-tRNA synthetase (COG0180; EC 6.1.1.2): BVIR_RS02995 (WP_055036371.1, 343 aa)
- TyrS, Tyrosyl-tRNA synthetase (COG0162; EC 6.1.1.1): BVIR_RS05495 (WP_055036786.1, 417 aa)
- ThrS, Threonyl-tRNA synthetase (COG0441; EC 6.1.1.3): BVIR_RS08635 (WP_055037318.1, 656 aa)
- ValS, Valyl-tRNA synthetase (COG0525; EC 6.1.1.9): BVIR_RS07490 (WP_055037128.1, 923 aa)
Not found in this genome: AsnS (COG0017), GRS1 (COG0423), LysU (COG1190), SepRS (COG2024)

Pathway or system: Aminoacyl-tRNA synthetases.
